One subsystem of AGORA2 Lactobacillus vaginalis ERR2221166, a genome-scale metabolic model of Lactobacillus vaginalis ERR2221166, version 2.01: 8 reactions and 6 genes.
Reactions are grouped by the subsystem they have in other AGORA2 strains.

reaction | equation | compartment | EC | gene rule | PMID
acyl-carrier protein synthase | apoprotein + CoA => acyl carrier protein + H+ + adenosine 3,5-bismonophosphate(4-) | cytoplasm | 2.7.8.7 | ERR2221166.contigs.RAST.CDS.1820 | -
2 dehydropantoate 2 reductase | 2-Dehydropantoate + H+ + NADPH <=> NADP+ + (R)-Pantoate | cytoplasm | 1.1.1.169 | ERR2221166.contigs.RAST.CDS.1268 | -
Pantothenate Kinase | ATP + (R)-Pantothenate => D-4-Phosphopantothenate + ADP + H+ | cytoplasm | 2.7.1.33 | ERR2221166.contigs.RAST.CDS.1123 | -
Phosphopantothenate-Cysteine Ligase | D-4-Phosphopantothenate + ATP + L-cysteine => N-((R)-4-Phosphopantothenoyl)-L-cysteine + AMP + H+ + Diphosphate | cytoplasm | 6.3.2.-, 6.3.2.5 | ERR2221166.contigs.RAST.CDS.1158 | -
Phosphopantothenoylcysteine Decarboxylase | N-((R)-4-Phosphopantothenoyl)-L-cysteine + H+ => CO2 + Pantetheine 4-phosphate | cytoplasm | 4.1.1.36 | ERR2221166.contigs.RAST.CDS.1158 and ERR2221166.contigs.RAST.CDS.1158 | -
Phosphopantetheine Adenylyltransferase (Ec 2.7.7.3) | ATP + H+ + Pantetheine 4-phosphate => Dephospho-CoA + Diphosphate | cytoplasm | - | ERR2221166.contigs.RAST.CDS.701 | -
Dephospho Coenzyme A Kinase | ATP + Dephospho-CoA => ADP + CoA + H+ | cytoplasm | 2.7.1.24 | ERR2221166.contigs.RAST.CDS.876 | -
(R)-4-Phosphopantothenate:L-Cysteine Ligase Ec:6.3.2.5 | D-4-Phosphopantothenate + CTP + L-cysteine => N-((R)-4-Phosphopantothenoyl)-L-cysteine + CMP + H+ + Diphosphate | cytoplasm | 6.3.2.5 | ERR2221166.contigs.RAST.CDS.1158 | -

Genes: ERR2221166.contigs.RAST.CDS.1820, ERR2221166.contigs.RAST.CDS.876, ERR2221166.contigs.RAST.CDS.1268, ERR2221166.contigs.RAST.CDS.1123, ERR2221166.contigs.RAST.CDS.1158, ERR2221166.contigs.RAST.CDS.701

Subsystem: CoA synthesis